Organism: Devosia crocina. Proteins placed by automatic annotation (unreviewed entries).

Sub-pathway: menaquinol from 1,4-dihydroxy-2-naphthoate
Step 2 of 2: demethylmenaquinone methyltransferase (EC 2.1.1.163); 2-methoxy-6-polyprenyl-1,4-benzoquinol methylase (EC 2.1.1.201). Genes: ubiE (SAMN05216456_3203, A0A1I7NTM5)
  a 2-demethylmenaquinol + S-adenosyl-L-methionine = a menaquinol + S-adenosyl-L-homocysteine + H(+) [RHEA:42640]
  a 2-methoxy-6-(all-trans-polyprenyl)benzene-1,4-diol + S-adenosyl-L-methionine = a 5-methoxy-2-methyl-3-(all-trans-polyprenyl)benzene-1,4-diol + S-adenosyl-L-homocysteine + H(+) [RHEA:28286]

Pathway: menaquinone biosynthesis (quinol/quinone metabolism) in Devosia crocina.
